MapMan bin: RNA biosynthesis > RNA polymerase II-dependent transcription > transcription co-activation > SAGA complex > DUB histone deubiquitinating module > component SGF11
Species: Triticum aestivum
Database: MapMan bin assignment (PLAZA 5.0)
Identifier: 15.3.4.3.2.1
Parent bin: RNA biosynthesis > RNA polymerase II-dependent transcription > transcription co-activation > SAGA complex > DUB histone deubiquitinating module

Genes assigned to this bin (3):
- LOC123128999 (SAGA-associated factor 11)
- LOC123052682 (SAGA-associated factor 11)
- LOC123181720 (SAGA-associated factor 11)
